# Protein modification > phosphorylation > CMGC protein kinase superfamily > CDK protein kinase families > protein kinase (CDKA)

Organism: Coffea canephora
Source: MapMan bin assignment (PLAZA 5.0)

Genes assigned to this bin (1):
- Cc08_g09900

Identifier: 18.4.3.1.1
Parent bin: Protein modification > phosphorylation > CMGC protein kinase superfamily > CDK protein kinase families
